Organism: Aegilops tauschii
Source: MapMan bin assignment (PLAZA 5.0)

Genes assigned to this bin (1):
- AET0Gv20139100

MapMan bin: Lipid metabolism > glycerolipid biosynthesis > diacylglycerol > phosphatidate phosphatase (LPP-gamma)
Identifier: 5.2.2.3
Parent bin: Lipid metabolism > glycerolipid biosynthesis > diacylglycerol
